Organism: Pseudomonas caspiana. Proteins placed by automatic annotation (unreviewed entries).

Sub-pathway: L-homoserine from L-aspartate
Step 1 of 3: aspartate kinase (EC 2.7.2.4). Genes: AUC60_22400 (A0A1Y3NYH5)
  L-aspartate + ATP = 4-phospho-L-aspartate + ADP [RHEA:23776]
Step 2 of 3: aspartate-semialdehyde dehydrogenase (EC 1.2.1.11). Genes: asd (AUC60_25340, A0A1Y3NU07)
  L-aspartate 4-semialdehyde + phosphate + NADP(+) = 4-phospho-L-aspartate + NADPH + H(+) [RHEA:24284]
Step 3 of 3: homoserine dehydrogenase (EC 1.1.1.3). Genes: AUC60_02435 (A0A1Y3P984)
  L-homoserine + NAD(+) = L-aspartate 4-semialdehyde + NADH + H(+) [RHEA:15757]

Sub-pathway: O-succinyl-L-homoserine from L-homoserine
Step 1 of 1: homoserine O-succinyltransferase (EC 2.3.1.46). Genes: metX (AUC60_14335, A0A1Y3P355)
  L-homoserine + succinyl-CoA = O-succinyl-L-homoserine + CoA [RHEA:22008]

Sub-pathway: L-homocysteine from O-succinyl-L-homoserine
Step 1 of 1. Genes: metZ (AUC60_07775, A0A1Y3P474)
  O-succinyl-L-homoserine + hydrogen sulfide = L-homocysteine + succinate [RHEA:27826]

Sub-pathway: L-methionine from L-homocysteine (MetE route)
Step 1 of 1: 5-methyltetrahydropteroyltriglutamate--homocysteine S-methyltransferase (EC 2.1.1.14). Genes: metE (AUC60_15285, A0A1Y3P3G9)
  5-methyltetrahydropteroyltri-L-glutamate + L-homocysteine = tetrahydropteroyltri-L-glutamate + L-methionine [RHEA:21196]

Sub-pathway: L-methionine from L-homocysteine (MetH route)
Step 1 of 1: methionine synthase (EC 2.1.1.13). Genes: AUC60_01165 (A0A1Y3P7E0)
  (6S)-5-methyl-5,6,7,8-tetrahydrofolate + L-homocysteine = (6S)-5,6,7,8-tetrahydrofolate + L-methionine [RHEA:11172]

Pathway: L-methionine biosynthesis via de novo pathway (amino-acid biosynthesis) in Pseudomonas caspiana.
